L-histidine biosynthesis in Polycladomyces abyssicola

Class: Amino-acid biosynthesis. Proteins placed by automatic annotation (unreviewed entries).

Sub-pathway: L-histidine from 5-phospho-alpha-D-ribose 1-diphosphate
Step 1 of 9: ATP phosphoribosyltransferase (EC 2.4.2.17). Genes: hisG (JIR001_29150, A0A8D5ZPK0)
  1-(5-phospho-beta-D-ribosyl)-ATP + diphosphate = 5-phospho-alpha-D-ribose 1-diphosphate + ATP [RHEA:18473]
Step 3 of 9: phosphoribosyl-AMP cyclohydrolase (EC 3.5.4.19); phosphoribosyl-ATP diphosphatase (EC 3.6.1.31). Genes: hisI (JIR001_29090, A0A8D5UGG5)
  1-(5-phospho-beta-D-ribosyl)-5'-AMP + H2O = 1-(5-phospho-beta-D-ribosyl)-5-[(5-phospho-beta-D-ribosylamino)methylideneamino]imidazole-4-carboxamide [RHEA:20049]
  1-(5-phospho-beta-D-ribosyl)-ATP + H2O = 1-(5-phospho-beta-D-ribosyl)-5'-AMP + diphosphate + H(+) [RHEA:22828]
Step 4 of 9: 1-(5-phosphoribosyl)-5-[(5-phosphoribosylamino)methylideneamino]imidazole-4-carboxamide isomerase (EC 5.3.1.16). Genes: hisA (JIR001_29110, A0A8D5UI47)
  1-(5-phospho-beta-D-ribosyl)-5-[(5-phospho-beta-D-ribosylamino)methylideneamino]imidazole-4-carboxamide = 5-[(5-phospho-1-deoxy-D-ribulos-1-ylimino)methylamino]-1-(5-phospho-beta-D-ribosyl)imidazole-4-carboxamide [RHEA:15469]
Step 5 of 9: imidazole glycerol-phosphate synthase (EC 4.3.2.10). Genes: hisF (JIR001_29100, A0A8D5UGS9)
  5-[(5-phospho-1-deoxy-D-ribulos-1-ylimino)methylamino]-1-(5-phospho-beta-D-ribosyl)imidazole-4-carboxamide + L-glutamine = D-erythro-1-(imidazol-4-yl)glycerol 3-phosphate + 5-amino-1-(5-phospho-beta-D-ribosyl)imidazole-4-carboxamide + L-glutamate + H(+) [RHEA:24793]
Step 5 of 9: imidazole glycerol-phosphate synthase (EC 4.3.2.10); glutaminase (EC 3.5.1.2). Genes: hisH (JIR001_29120, A0A8D5ZM26)
  5-[(5-phospho-1-deoxy-D-ribulos-1-ylimino)methylamino]-1-(5-phospho-beta-D-ribosyl)imidazole-4-carboxamide + L-glutamine = D-erythro-1-(imidazol-4-yl)glycerol 3-phosphate + 5-amino-1-(5-phospho-beta-D-ribosyl)imidazole-4-carboxamide + L-glutamate + H(+) [RHEA:24793]
  L-glutamine + H2O = L-glutamate + NH4(+) [RHEA:15889]
Step 6 of 9: imidazoleglycerol-phosphate dehydratase (EC 4.2.1.19). Genes: hisB (JIR001_29130, A0A8D5ZNV6)
  D-erythro-1-(imidazol-4-yl)glycerol 3-phosphate = 3-(imidazol-4-yl)-2-oxopropyl phosphate + H2O [RHEA:11040]
Step 7 of 9: histidinol-phosphate transaminase (EC 2.6.1.9). Genes: hisC (JIR001_15830, A0A8D5UEP5)
  L-histidinol phosphate + 2-oxoglutarate = 3-(imidazol-4-yl)-2-oxopropyl phosphate + L-glutamate [RHEA:23744]
Step 9 of 9: histidinol dehydrogenase (EC 1.1.1.23). Genes: hisD (JIR001_29140, A0A8D5ZQ65)
  L-histidinol + 2 NAD(+) + H2O = L-histidine + 2 NADH + 3 H(+) [RHEA:20641]

Not placed at a step:
Other members. Genes: hisZ (JIR001_29160, A0A8D5ZQA5)
